# RNA processing > pre-mRNA splicing > U2-type-intron-specific major spliceosome > U5 small nuclear ribonucleoprotein particle (snRNP) > protein factor (PRPF6/PRP1/STA1)

Organism: Prasinoderma coloniale
Source: MapMan bin assignment (PLAZA 5.0)

Genes assigned to this bin (1):
- PRCOL_00002302

Identifier: 16.2.1.4.5
Parent bin: RNA processing > pre-mRNA splicing > U2-type-intron-specific major spliceosome > U5 small nuclear ribonucleoprotein particle (snRNP)
